MYL6: predicted functional interactions
Reactome functional interaction network. Organism: Homo sapiens.

MYL6 has a predicted functional interaction (classifier score) with MYH13 (0.88), MYH3 (0.88), MYH4 (0.88), MYH7 (0.88), MYH8 (0.88), MYO18A (0.90).